Organism: Lactobacillus xujianguonis. Proteins placed by automatic annotation (unreviewed entries).

Member: tRNA uracil 4-sulfurtransferase (EC 2.8.1.4). Genes: thiI (EJK17_03595, A0A437SWH9)
  [ThiI sulfur-carrier protein]-S-sulfanyl-L-cysteine + a uridine in tRNA + 2 reduced [2Fe-2S]-[ferredoxin] + ATP + H(+) = [ThiI sulfur-carrier protein]-L-cysteine + a 4-thiouridine in tRNA + 2 oxidized [2Fe-2S]-[ferredoxin] + AMP + diphosphate [RHEA:24176]
  [ThiS sulfur-carrier protein]-C-terminal Gly-Gly-AMP + S-sulfanyl-L-cysteinyl-[cysteine desulfurase] + AH2 = [ThiS sulfur-carrier protein]-C-terminal-Gly-aminoethanethioate + L-cysteinyl-[cysteine desulfurase] + A + AMP + 2 H(+) [RHEA:43340]

Pathway: thiamine diphosphate biosynthesis (cofactor biosynthesis) in Lactobacillus xujianguonis.
